Organism: Vibrio casei. Proteins placed by automatic annotation (unreviewed entries).

Sub-pathway: D-glyceraldehyde 3-phosphate and glycerone phosphate from D-glucose
Step 2 of 4: glucose-6-phosphate isomerase (EC 5.3.1.9). Genes: pgi (CIK83_18100, A0A368LFN0)
  alpha-D-glucose 6-phosphate = beta-D-fructose 6-phosphate [RHEA:11816]
Step 3 of 4: 6-phosphofructokinase (EC 2.7.1.11). Genes: CIK83_11150 (A0A368LH53), pfkA (CIK83_01105, A0A368LKD3)
  beta-D-fructose 6-phosphate + ATP = beta-D-fructose 1,6-bisphosphate + ADP + H(+) [RHEA:16109]
Step 4 of 4: fructose-bisphosphate aldolase (EC 4.1.2.13). Genes: CIK83_09540 (A0A368LPQ5)
  beta-D-fructose 1,6-bisphosphate = D-glyceraldehyde 3-phosphate + dihydroxyacetone phosphate [RHEA:14729]

Sub-pathway: D-glyceraldehyde 3-phosphate from glycerone phosphate
Step 1 of 1: triose-phosphate isomerase (EC 5.3.1.1). Genes: tpiA (CIK83_01110, A0A368LKF1)
  D-glyceraldehyde 3-phosphate = dihydroxyacetone phosphate [RHEA:18585]

Sub-pathway: pyruvate from D-glyceraldehyde 3-phosphate
Step 2 of 5: phosphoglycerate kinase (EC 2.7.2.3). Genes: pgk (CIK83_09545, A0A368LPI1)
  (2R)-3-phosphoglycerate + ATP = (2R)-3-phospho-glyceroyl phosphate + ADP [RHEA:14801]
Step 3 of 5: phosphoglycerate mutase (2,3-diphosphoglycerate-dependent) (EC 5.4.2.11); phosphoglycerate mutase (2,3-diphosphoglycerate-independent) (EC 5.4.2.12). Genes: gpmI (CIK83_17730, A0A368LFP6)
  (2R)-2-phosphoglycerate = (2R)-3-phosphoglycerate [RHEA:15901]
Step 4 of 5: phosphopyruvate hydratase (EC 4.2.1.11). Genes: eno (CIK83_03155, A0A368LLJ3)
  (2R)-2-phosphoglycerate = phosphoenolpyruvate + H2O [RHEA:10164]
Step 5 of 5: pyruvate kinase (EC 2.7.1.40). Genes: CIK83_01965 (A0A368LKU3), pyk (CIK83_04755, A0A368LMG1)
  pyruvate + ATP = phosphoenolpyruvate + ADP + H(+) [RHEA:18157]

Pathway: glycolysis (carbohydrate degradation) in Vibrio casei.
